A KEGG organism pathway
Organism: Agrobacterium pusense CFBP5875 (Prokaryotes > Bacteria > Alphaproteobacteria > Agrobacterium)
Projected from a reference pathway through KEGG orthologs, so not all of it need apply to this organism.

Genes:
  hutH (CFBP5875_18655): histidine ammonia-lyase [K01745; EC 4.3.1.3]
  CFBP5875_20600: histidine ammonia-lyase [K01745; EC 4.3.1.3]
  CFBP5875_07635: ceramide glucosyltransferase [K29114; EC 2.4.1.-]

Name of this pathway: Cornified envelope formation - Agrobacterium pusense CFBP5875
KEGG pathway rpus04382
Class: Organismal Systems > Development and regeneration
